# Starch and sucrose metabolism - Vulpes lagopus (Arctic fox)
KEGG pathway vlg00500
Organism: Vulpes lagopus (Arctic fox) (Eukaryotes > Animals > Mammals > Carnivora)
Genes are placed on KEGG's reference pathway by orthology. The organism may not use every step.
Class: Metabolism > Carbohydrate metabolism

## Glycogen biosynthesis, glucose-1P => glycogen/starch (module M00854, complete in this genome)
1. D-Glucose 1-phosphate => UDP-glucose. UTP + D-Glucose 1-phosphate <=> Diphosphate + UDP-glucose (R00289, EC 2.7.7.9). Catalysed by UTP--glucose-1-phosphate uridylyltransferase: UGP2 (121491198).
2. UDP-glucose => Amylose. UDP-glucose + Amylose <=> UDP + Amylose (R00292, EC 2.4.1.11). Catalysed by glycogen synthase: GYS2 (121480162), GYS1 (121484228); glycogenin: GYG1 (121478675), 121479790, GYG2 (121482954).
3. From the substrate of step 1: D-Glucose 1-phosphate => ADP-glucose. Reaction R00948. No gene is listed for this step.
4. ADP-glucose => Amylose. Reaction R02421. No gene is listed for this step.
5. Amylose <=> Starch (R02110, EC 2.4.1.18). Catalysed by 1,4-alpha-glucan branching enzyme: GBE1 (121479329).

## Glycogen degradation, glycogen => glucose-6P (module M00855, complete in this genome)
1. Starch => D-Glucose 1-phosphate. Starch + Orthophosphate <=> Amylose + D-Glucose 1-phosphate (R02111, EC 2.4.1.1). Catalysed by glycogen phosphorylase: PYGB (121478910), PYGL (121492918), PYGM (121501818); glycogen debranching enzyme: AGL (121486801).
2. D-Glucose 1-phosphate <=> D-Glucose 6-phosphate (R08639, EC 5.4.2.2). Catalysed by phosphoglucomutase: PGM1 (121499648).

## Further reactions
- D-Glucose => D-Glucose 6-phosphate. ATP + D-Glucose <=> ADP + D-Glucose 6-phosphate (R00299, EC 2.7.1.1, 2.7.1.2). Catalysed by hexokinase: HKDC1 (121486269), HK3 (121486645), HK1 (121486953), HK2 (121491114); glucokinase: GCK (121489105).
- D-Glucose 6-phosphate => D-Glucose. D-Glucose 6-phosphate + H2O <=> D-Glucose + Orthophosphate (R00303, EC 3.1.3.9). Catalysed by glucose-6-phosphatase: G6PC3 (121472640), G6PC1 (121473770), G6PC2 (121501492).
- alpha,alpha-Trehalose => D-Glucose. alpha,alpha-Trehalose + H2O <=> 2 D-Glucose (R00010, EC 3.2.1.28). Catalysed by alpha,alpha-trehalase: 121499418.
- D-Glucose 6-phosphate <=> D-Fructose 6-phosphate (R00771, EC 5.3.1.9). Catalysed by glucose-6-phosphate isomerase: GPI (121483509).
- D-Glucose 1-phosphate => alpha-D-Glucose 1,6-bisphosphate. 3-Phospho-D-glyceroyl phosphate + D-Glucose 1-phosphate <=> 3-Phospho-D-glycerate + alpha-D-Glucose 1,6-bisphosphate (R01660, EC 2.7.1.106). Catalysed by glucose-1,6-bisphosphate synthase: PGM2L1 (121476449).
- Cellobiose => D-Glucose. Cellobiose + H2O <=> 2 D-Glucose (R00306, EC 3.2.1.21). Catalysed by beta-glucosidase: 121489616.
- Cellodextrin => Cellobiose + D-Glucose. Cellodextrin + (n-2) H2O <=> (n-2) D-Glucose + Cellobiose (R02887, EC 3.2.1.21). Catalysed by beta-glucosidase: 121489616.
- Starch => D-Glucose. Starch + H2O <=> D-Glucose + Starch (R01790, EC 3.2.1.3). Catalysed by maltase-glucoamylase: 121489170, MGAM (121489171).
- Starch <=> Dextrin + Maltose (R02112, EC 3.2.1.1). Catalysed by alpha-amylase: 121486932.
- Maltose => D-Glucose. Maltose + H2O <=> 2 D-Glucose (R00028, EC 3.2.1.20). Catalysed by maltase-glucoamylase: 121489170, MGAM; lysosomal alpha-glucosidase: GAA (121473360); neutral alpha-glucosidase C: GANC (121485769).
- Dextrin => D-Glucose. Dextrin + H2O <=> D-Glucose + Dextrin (R01791, EC 3.2.1.10, 3.2.1.3). Catalysed by sucrase-isomaltase: SI (121477625); maltase-glucoamylase: 121489170, MGAM.
- Maltodextrin => Maltose. Maltodextrin + H2O <=> Maltose (R11262, EC 3.2.1.1). Catalysed by alpha-amylase: 121486932.
- UDP-glucose => D-Glucose 1-phosphate. UDP-glucose + H2O <=> UMP + D-Glucose 1-phosphate (R00287, EC 3.6.1.9). Catalysed by ectonucleotide pyrophosphatase/phosphodiesterase family member 1/3: ENPP1 (121484863), 121491391.
- Sucrose => D-Glucose + D-Fructose. Sucrose + H2O <=> D-Fructose + D-Glucose (R00801, EC 3.2.1.10, 3.2.1.20, 3.2.1.48). Catalysed by sucrase-isomaltase: SI; maltase-glucoamylase: 121489170, MGAM; lysosomal alpha-glucosidase: GAA; neutral alpha-glucosidase C: GANC.
- D-Fructose => D-Fructose 6-phosphate. ATP + D-Fructose <=> ADP + D-Fructose 6-phosphate (R00760, EC 2.7.1.1). Catalysed by hexokinase: HKDC1, HK3, HK1, HK2.
- Isomaltose => D-Glucose. Isomaltose + H2O <=> alpha-D-Glucose + D-Glucose (R01718, EC 3.2.1.10). Catalysed by sucrase-isomaltase: SI.
- beta-D-Glucoside => D-Glucose. beta-D-Glucoside + H2O <=> D-Glucose + ROH (R03527, EC 3.2.1.21). Catalysed by beta-glucosidase: 121489616.

## Other genes on the map
- PGM2 (121489825): phosphoglucomutase-2 [K15779; EC 5.4.2.2, 5.4.2.7]

## Modules complete in this genome
- Glycogen degradation, glycogen => glucose-6P (M00855)
- Glycogen biosynthesis, glucose-1P => glycogen/starch (M00854)
